Lipid A biosynthesis in Flavivirga eckloniae ECD14

Genome GCF_002886045.1 (Bacteroidota); 9 of 9 orthologous groups present.

- LpxA, Acyl-[acyl carrier protein]--UDP-N-acetylglucosamine O-acyltransferase (COG1043; EC 2.3.1.129): C1H87_RS00565 (WP_102753949.1, 261 aa)
- LpxC, UDP-3-O-acyl-N-acetylglucosamine deacetylase (COG0774; EC 3.5.1.108): C1H87_RS00560 (WP_102753948.1, 469 aa)
- LpxD, UDP-3-O-[3-hydroxymyristoyl] glucosamine N-acyltransferase (COG1044; EC 2.3.1.191): C1H87_RS00555 (WP_102753947.1, 341 aa), C1H87_RS00575 (WP_102753951.1, 314 aa), C1H87_RS04935 (WP_102754752.1, 330 aa)
- LpxB, Lipid A disaccharide synthetase (COG0763; EC 2.4.1.182): C1H87_RS07570 (WP_102755231.1, 371 aa)
- LpxK, Tetraacyldisaccharide-1-P 4'-kinase (Lipid A 4'-kinase) (COG1663; EC 2.7.1.130): C1H87_RS06530 (WP_102755039.1, 336 aa)
- KdsA, 3-deoxy-D-manno-octulosonic acid (KDO) 8-phosphate synthase (COG2877; EC 2.5.1.55): C1H87_RS06085 (WP_102758189.1, 272 aa)
- KdsB, CMP-2-keto-3-deoxyoctulosonic acid synthetase (COG1212; EC 2.7.7.38): C1H87_RS00190 (WP_102758123.1, 242 aa)
- KdtA, 3-deoxy-D-manno-octulosonic-acid transferase (COG1519; EC 2.4.99.12;EC 2.4.99.13): C1H87_RS08880 (WP_102755461.1, 411 aa)
- LpxP, Palmitoleoyl-ACP: Kdo2-lipid-IV acyltransferase (COG1560; EC 2.3.1.242): C1H87_RS01620 (WP_102754148.1, 293 aa)
